7-cyano-7-deazaguanine biosynthesis in Paramesorhizobium salinisoli

Class: Purine metabolism. Proteins placed by automatic annotation (unreviewed entries).

Member: 6-carboxytetrahydropterin synthase (EC 4.1.2.50). Genes: queD (DUT91_20085, A0A368K043)
  7,8-dihydroneopterin 3'-triphosphate + H2O = 6-carboxy-5,6,7,8-tetrahydropterin + triphosphate + acetaldehyde + 2 H(+) [RHEA:27966]
Member: 7-carboxy-7-deazaguanine synthase (EC 4.3.99.3). Genes: queE (DUT91_20080, A0A368JYQ9)
  6-carboxy-5,6,7,8-tetrahydropterin + H(+) = 7-carboxy-7-carbaguanine + NH4(+) [RHEA:27974]
Member: 7-cyano-7-deazaguanine synthase (EC 6.3.4.20). Genes: queC (DUT91_14450, A0A368K252)
  7-carboxy-7-carbaguanine + NH4(+) + 2 ATP = 7-cyano-7-carbaguanine + 2 AMP + 2 diphosphate + 2 H(+) [RHEA:27982]
